Organism: Trifolium pratense
Source: MapMan bin assignment (PLAZA 5.0)

Genes assigned to this bin (3):
- TPR.G20367
- TPR.G29312
- TPR.G37604

MapMan bin: RNA processing > pre-mRNA splicing > U6-associated LSm accessory ribonucleoprotein complex > component LSm2
Identifier: 16.2.3.2
Parent bin: RNA processing > pre-mRNA splicing > U6-associated LSm accessory ribonucleoprotein complex
